Organism: Shewanella frigidimarina NCIMB 400. Proteins placed by automatic annotation (unreviewed entries).

Other members. Genes: Sfri_2915 (Q07Z10)

Pathway: L-tyrosine biosynthesis (amino-acid biosynthesis) in Shewanella frigidimarina NCIMB 400.
